Cytoskeleton organisation > microfilament network > actin polymerisation > Arp2/3 actin polymerization initiation complex > component Arp3
Oryza brachyantha, MapMan bin assignment (PLAZA 5.0)

Identifier: 20.2.2.1.2
Parent bin: Cytoskeleton organisation > microfilament network > actin polymerisation > Arp2/3 actin polymerization initiation complex

Genes assigned to this bin (2):
- LOC102717494 (actin-related protein 3)
- LOC102702120 (actin-related protein 3-like)
